Protein biosynthesis > ribosome biogenesis > large ribosomal subunit (LSU) > LSU proteome > component eL33
Physcomitrium patens, MapMan bin assignment (MapMan store resource 542)

Identifier: 17.1.2.1.36
Parent bin: Protein biosynthesis > ribosome biogenesis > large ribosomal subunit (LSU) > LSU proteome

Genes assigned to this bin (6):
pp3c4_29970v3.1 pp3c1_4030v3.1 pp3c3_3480v3.1 pp3c13_8360v3.1 pp3c11_9630v3.1 pp3c7_17970v3.1
